A KEGG organism pathway
Organism: Escherichia fergusonii (Prokaryotes > Bacteria > Enterobacteria > Escherichia)
Genes are placed on KEGG's reference pathway by orthology. The organism may not use every step.

Reactions:
  L-Leucine <=> 4-Methyl-2-oxopentanoate. L-Leucine + 2-Oxoglutarate <=> 4-Methyl-2-oxopentanoate + L-Glutamate (R01090, EC 2.6.1.42). Catalysed by branched-chain amino acid aminotransferase: ilvE (EFER_3732).
  Enzyme N6-(dihydrolipoyl)lysine => Enzyme N6-(lipoyl)lysine. Enzyme N6-(dihydrolipoyl)lysine + NAD+ <=> Enzyme N6-(lipoyl)lysine + NADH + H+ (R07618, EC 1.8.1.4). Catalysed by dihydrolipoyl dehydrogenase: EFER_4150, lpd (EFER_0137).
  2-Methylbut-2-enoyl-CoA => (2S,3S)-3-Hydroxy-2-methylbutanoyl-CoA. (2S,3S)-3-Hydroxy-2-methylbutanoyl-CoA <=> 2-Methylbut-2-enoyl-CoA + H2O (R04204, EC 4.2.1.17). Catalysed by enoyl-CoA hydratase: paaF (EFER_1603); 3-hydroxyacyl-CoA dehydrogenase / enoyl-CoA hydratase / 3-hydroxybutyryl-CoA epimerase: yfcX (EFER_0823); 3-hydroxyacyl-CoA dehydrogenase / enoyl-CoA hydratase / 3-hydroxybutyryl-CoA epimerase / enoyl-CoA isomerase: fadB (EFER_3635).
  (2S,3S)-3-Hydroxy-2-methylbutanoyl-CoA <=> 2-Methylacetoacetyl-CoA. (2S,3S)-3-Hydroxy-2-methylbutanoyl-CoA + NAD+ <=> 2-Methylacetoacetyl-CoA + NADH + H+ (R04203, EC 1.1.1.35). Catalysed by 3-hydroxyacyl-CoA dehydrogenase / enoyl-CoA hydratase / 3-hydroxybutyryl-CoA epimerase: yfcX; 3-hydroxyacyl-CoA dehydrogenase / enoyl-CoA hydratase / 3-hydroxybutyryl-CoA epimerase / enoyl-CoA isomerase: fadB.
  2-Methylacetoacetyl-CoA => Propanoyl-CoA + Acetyl-CoA. Propanoyl-CoA + Acetyl-CoA <=> CoA + 2-Methylacetoacetyl-CoA (R00927, EC 2.3.1.16). Catalysed by acetyl-CoA acyltransferase: fadA (EFER_3636), yfcY (EFER_0822).
  Acetyl-CoA <=> Acetoacetyl-CoA. 2 Acetyl-CoA <=> CoA + Acetoacetyl-CoA (R00238, EC 2.3.1.16, 2.3.1.9). Catalysed by acetyl-CoA C-acetyltransferase: atoB (EFER_0935), yqeF (EFER_2775); acetyl-CoA acyltransferase: fadA, yfcY.
  2-Methylprop-2-enoyl-CoA => (S)-3-Hydroxyisobutyryl-CoA. 2-Methylprop-2-enoyl-CoA + H2O <=> (S)-3-Hydroxyisobutyryl-CoA (R04224, EC 4.2.1.17). Catalysed by enoyl-CoA hydratase: paaF; 3-hydroxyacyl-CoA dehydrogenase / enoyl-CoA hydratase / 3-hydroxybutyryl-CoA epimerase: yfcX; 3-hydroxyacyl-CoA dehydrogenase / enoyl-CoA hydratase / 3-hydroxybutyryl-CoA epimerase / enoyl-CoA isomerase: fadB.
  3-Methylcrotonyl-CoA <=> 3-Hydroxyisovaleryl-CoA. 3-Hydroxyisovaleryl-CoA <=> 3-Methylcrotonyl-CoA + H2O (R04137, EC 4.2.1.17). Catalysed by enoyl-CoA hydratase: paaF; 3-hydroxyacyl-CoA dehydrogenase / enoyl-CoA hydratase / 3-hydroxybutyryl-CoA epimerase: yfcX; 3-hydroxyacyl-CoA dehydrogenase / enoyl-CoA hydratase / 3-hydroxybutyryl-CoA epimerase / enoyl-CoA isomerase: fadB.
  L-Valine <=> 3-Methyl-2-oxobutanoic acid. L-Valine + 2-Oxoglutarate <=> 3-Methyl-2-oxobutanoic acid + L-Glutamate (R01214, EC 2.6.1.42). Catalysed by branched-chain amino acid aminotransferase: ilvE.
  L-Isoleucine <=> (S)-3-Methyl-2-oxopentanoic acid. L-Isoleucine + 2-Oxoglutarate <=> (S)-3-Methyl-2-oxopentanoic acid + L-Glutamate (R02199, EC 2.6.1.42). Catalysed by branched-chain amino acid aminotransferase: ilvE.
  L-3-Aminoisobutanoate <=> (S)-Methylmalonate semialdehyde. L-3-Aminoisobutanoate + 2-Oxoglutarate <=> (S)-Methylmalonate semialdehyde + L-Glutamate (R04188, EC 2.6.1.22). Catalysed by 4-aminobutyrate aminotransferase / (S)-3-amino-2-methylpropionate transaminase / 5-aminovalerate transaminase: gabT (EFER_0410).

The pathway described above: Valine, leucine and isoleucine degradation - Escherichia fergusonii
KEGG pathway efe00280
Class: Metabolism > Amino acid metabolism
